Thiamine diphosphate biosynthesis in Providencia heimbachae ATCC 35613

Class: Cofactor biosynthesis. Proteins placed by automatic annotation (unreviewed entries).

Sub-pathway: 4-methyl-5-(2-phosphoethyl)-thiazole from 5-(2-hydroxyethyl)-4-methylthiazole
Step 1 of 1: hydroxyethylthiazole kinase (EC 2.7.1.50). Genes: thiM (M998_2088, A0A1B7JU87)
  5-(2-hydroxyethyl)-4-methylthiazole + ATP = 4-methyl-5-(2-phosphooxyethyl)-thiazole + ADP + H(+) [RHEA:24212]

Sub-pathway: thiamine phosphate from 4-amino-2-methyl-5-diphosphomethylpyrimidine and 4-methyl-5-(2-phosphoethyl)-thiazole
Step 1 of 1: thiamine phosphate synthase (EC 2.5.1.3). Genes: thiE (M998_2510, A0A1B7JRQ7)
  2-(2-carboxy-4-methylthiazol-5-yl)ethyl phosphate + 4-amino-2-methyl-5-(diphosphooxymethyl)pyrimidine + 2 H(+) = thiamine phosphate + CO2 + diphosphate [RHEA:47848]
  4-methyl-5-(2-phosphooxyethyl)-thiazole + 4-amino-2-methyl-5-(diphosphooxymethyl)pyrimidine + H(+) = thiamine phosphate + diphosphate [RHEA:22328]
  2-[(2R,5Z)-2-carboxy-4-methylthiazol-5(2H)-ylidene]ethyl phosphate + 4-amino-2-methyl-5-(diphosphooxymethyl)pyrimidine + 2 H(+) = thiamine phosphate + CO2 + diphosphate [RHEA:47844]

Sub-pathway: thiamine phosphate from thiamine
Step 1 of 1: thiamine kinase (EC 2.7.1.89). Genes: thiK (M998_3747, A0A1B7JI94)
  thiamine + ATP = thiamine phosphate + ADP + H(+) [RHEA:12012]

Sub-pathway: thiamine diphosphate from thiamine phosphate
Step 1 of 1: thiamine-phosphate kinase (EC 2.7.4.16). Genes: thiL (M998_2827, A0A1B7JPX2)
  thiamine phosphate + ATP = thiamine diphosphate + ADP [RHEA:15913]

Not placed at a step:
Member: tRNA uracil 4-sulfurtransferase (EC 2.8.1.4). Genes: thiI (M998_2844, A0A1B7JQ11)
  [ThiI sulfur-carrier protein]-S-sulfanyl-L-cysteine + a uridine in tRNA + 2 reduced [2Fe-2S]-[ferredoxin] + ATP + H(+) = [ThiI sulfur-carrier protein]-L-cysteine + a 4-thiouridine in tRNA + 2 oxidized [2Fe-2S]-[ferredoxin] + AMP + diphosphate [RHEA:24176]
  [ThiS sulfur-carrier protein]-C-terminal Gly-Gly-AMP + S-sulfanyl-L-cysteinyl-[cysteine desulfurase] + AH2 = [ThiS sulfur-carrier protein]-C-terminal-Gly-aminoethanethioate + L-cysteinyl-[cysteine desulfurase] + A + AMP + 2 H(+) [RHEA:43340]
Member: phosphomethylpyrimidine synthase (EC 4.1.99.17). Genes: thiC (M998_2511, A0A1B7JRQ0)
  5-amino-1-(5-phospho-beta-D-ribosyl)imidazole + S-adenosyl-L-methionine = 4-amino-2-methyl-5-(phosphooxymethyl)pyrimidine + CO + 5'-deoxyadenosine + formate + L-methionine + 3 H(+) [RHEA:24840]
Member: thiazole synthase (EC 2.8.1.10). Genes: thiG (M998_2507, A0A1B7JS83)
  [ThiS sulfur-carrier protein]-C-terminal-Gly-aminoethanethioate + 2-iminoacetate + 1-deoxy-D-xylulose 5-phosphate = [ThiS sulfur-carrier protein]-C-terminal Gly-Gly + 2-[(2R,5Z)-2-carboxy-4-methylthiazol-5(2H)-ylidene]ethyl phosphate + 2 H2O + H(+) [RHEA:26297]
Other members. Genes: M998_0027 (A0A1B7K402)
